Pantothenate and CoA biosynthesis - Daucus carota (carrot)
KEGG pathway dcr00770
Organism: Daucus carota (carrot) (Eukaryotes > Plants > Eudicots > Parsley family)
The steps and any description are KEGG's general ones. This genome's genes are matched to them by orthology.
Class: Metabolism > Metabolism of cofactors and vitamins

## Coenzyme A biosynthesis, pantothenate => CoA (module M00120, complete in this genome)
1. Pantothenate => D-4'-Phosphopantothenate. ATP + Pantothenate <=> ADP + D-4'-Phosphopantothenate (R03018, EC 2.7.1.33). Catalysed by type II pantothenate kinase: 108193552.
2. D-4'-Phosphopantothenate => (R)-4'-Phosphopantothenoyl-L-cysteine. ATP + D-4'-Phosphopantothenate + L-Cysteine <=> AMP + Diphosphate + (R)-4'-Phosphopantothenoyl-L-cysteine (R04230, EC 6.3.2.51). Catalysed by phosphopantothenate---cysteine ligase (ATP): 108199462, 108199557.
3. (R)-4'-Phosphopantothenoyl-L-cysteine => Pantetheine 4'-phosphate. (R)-4'-Phosphopantothenoyl-L-cysteine <=> Pantetheine 4'-phosphate + CO2 (R03269, EC 4.1.1.36). Catalysed by phosphopantothenoylcysteine decarboxylase: 108220932, 108224831.
4. Pantetheine 4'-phosphate <=> Dephospho-CoA. ATP + Pantetheine 4'-phosphate <=> Diphosphate + Dephospho-CoA (R03035, EC 2.7.7.3). Catalysed by pantetheine-phosphate adenylyltransferase: 108192565, 108194502.
5. Dephospho-CoA => CoA. ATP + Dephospho-CoA <=> ADP + CoA (R00130, EC 2.7.1.24). Catalysed by dephospho-CoA kinase: 108195844.

## Pyrimidine degradation, uracil => beta-alanine, thymine => 3-aminoisobutanoate (module M00046, complete in this genome)
1. Uracil <=> 5,6-Dihydrouracil. 5,6-Dihydrouracil + NADP+ <=> Uracil + NADPH + H+ (R00978, EC 1.3.1.2). Catalysed by dihydropyrimidine dehydrogenase (NADP+): 108204559.
2. 5,6-Dihydrouracil => 3-Ureidopropionate. 5,6-Dihydrouracil + H2O <=> 3-Ureidopropionate (R02269, EC 3.5.2.2). Catalysed by dihydropyrimidinase: 108196693.
3. 3-Ureidopropionate => beta-Alanine. 3-Ureidopropionate + H2O <=> beta-Alanine + CO2 + Ammonia (R00905, EC 3.5.1.6). Catalysed by beta-ureidopropionase: 108224577.
4. New starting compound: Thymine => (R)-5,6-Dihydrothymine. (R)-5,6-Dihydrothymine + NADP+ <=> Thymine + NADPH + H+ (R01415, EC 1.3.1.2). Catalysed by dihydropyrimidine dehydrogenase (NADP+): 108204559.
5. (R)-5,6-Dihydrothymine => (R)-3-Ureidoisobutyrate. (R)-5,6-Dihydrothymine + H2O <=> (R)-3-Ureidoisobutyrate (R03055, EC 3.5.2.2). Catalysed by dihydropyrimidinase: 108196693.
6. (R)-3-Ureidoisobutyrate => (R)-3-Amino-2-methylpropanoate. (R)-3-Ureidoisobutyrate + H2O <=> (R)-3-Amino-2-methylpropanoate + CO2 + Ammonia (R04666, EC 3.5.1.6). Catalysed by beta-ureidopropionase: 108224577.

## Pantothenate biosynthesis, 2-oxoisovalerate/spermine => pantothenate (module M00913, partly present)
1. 3-Methyl-2-oxobutanoic acid => 2-Dehydropantoate. 5,10-Methylenetetrahydrofolate + 3-Methyl-2-oxobutanoic acid + H2O <=> Tetrahydrofolate + 2-Dehydropantoate (R01226, EC 2.1.2.11). Catalysed by 3-methyl-2-oxobutanoate hydroxymethyltransferase: 108196664.
2. 2-Dehydropantoate <=> (R)-Pantoate. Reaction R02472. No gene is listed for this step.
3. New starting compound: Spermine => 3-Aminopropanal. Spermine + Oxygen + H2O <=> Spermidine + 3-Aminopropanal + Hydrogen peroxide (R09076, EC 1.5.3.17). Catalysed by polyamine oxidase: 108192953, 108204744, 108210485.
4. 3-Aminopropanal => beta-Alanine. 3-Aminopropanal + NAD+ + H2O <=> beta-Alanine + NADH + H+ (R00904, EC 1.2.1.3). Catalysed by aldehyde dehydrogenase (NAD+): 108192274, 108192311, 108196935, 108197406, 108199229, 108203450, 108208439, 108210570, 108214111, 108223742.
5. (R)-Pantoate + beta-Alanine => Pantothenate. ATP + (R)-Pantoate + beta-Alanine <=> AMP + Diphosphate + Pantothenate (R02473, EC 6.3.2.1). Catalysed by pantoate--beta-alanine ligase: 108223469.

## Further reactions
  L-Valine <=> 3-Methyl-2-oxobutanoic acid. L-Valine + 2-Oxoglutarate <=> 3-Methyl-2-oxobutanoic acid + L-Glutamate (R01214, EC 2.6.1.42). Catalysed by branched-chain amino acid aminotransferase: 108193760, 108200505, 108202014, 108218840, 108227812.
  Pantetheine 4'-phosphate <=> Dephospho-CoA. Dephospho-CoA + H2O <=> Pantetheine 4'-phosphate + AMP (R03036, EC 3.6.1.9). Catalysed by ectonucleotide pyrophosphatase/phosphodiesterase family member 1/3: 108218668.
  CoA + Apo-[acyl-carrier protein] => Acyl-carrier protein + Adenosine 3',5'-bisphosphate. CoA + Apo-[acyl-carrier protein] <=> Adenosine 3',5'-bisphosphate + Acyl-carrier protein (R01625, EC 2.7.8.-). Catalysed by 4'-phosphopantetheinyl transferase: 108205481, 108215904, 108219815, 108224409.
  Pyruvate => (S)-2-Acetolactate. (S)-2-Acetolactate + CO2 <=> 2 Pyruvate (R00226, EC 2.2.1.6). Catalysed by acetolactate synthase I/II/III large subunit: 108209456, 108228060; acetolactate synthase I/III small subunit: 108210036, 108223340.
  (S)-2-Acetolactate => (R)-2,3-Dihydroxy-3-methylbutanoate. (R)-2,3-Dihydroxy-3-methylbutanoate + NADP+ <=> (S)-2-Acetolactate + NADPH + H+ (R04439, EC 1.1.1.86). Catalysed by ketol-acid reductoisomerase: 108218802.
  (R)-2,3-Dihydroxy-3-methylbutanoate => 3-Methyl-2-oxobutanoic acid. (R)-2,3-Dihydroxy-3-methylbutanoate <=> 3-Methyl-2-oxobutanoic acid + H2O (R04441, EC 4.2.1.9). Catalysed by dihydroxy-acid dehydratase: 108195972.
  Pantetheine => Pantetheine 4'-phosphate. ATP + Pantetheine <=> ADP + Pantetheine 4'-phosphate (R02971, EC 2.7.1.33). Catalysed by type II pantothenate kinase: 108193552.
  N-((R)-Pantothenoyl)-L-cysteine => (R)-4'-Phosphopantothenoyl-L-cysteine. ATP + N-((R)-Pantothenoyl)-L-cysteine <=> ADP + (R)-4'-Phosphopantothenoyl-L-cysteine (R04391, EC 2.7.1.33). Catalysed by type II pantothenate kinase: 108193552.

## Modules complete in this genome
  Valine/isoleucine biosynthesis, pyruvate => valine / 2-oxobutanoate => isoleucine (M00019)
  Pyrimidine degradation, uracil => beta-alanine, thymine => 3-aminoisobutanoate (M00046)
  Coenzyme A biosynthesis, pantothenate => CoA (M00120)
